Organism: Triticum turgidum
Source: MapMan bin assignment (PLAZA 5.0)

ALA-ALIS flippase complex (28):
TRITD1Av1G000480, TRITD1Av1G066890, TRITD1Av1G201270, TRITD1Bv1G084040, TRITD1Bv1G192250, TRITD2Av1G075000, TRITD2Av1G163470, TRITD2Bv1G083960, TRITD2Bv1G137420, TRITD3Bv1G094940, TRITD4Av1G066720, TRITD4Av1G070450, TRITD4Bv1G106260, TRITD4Bv1G109100, TRITD4Bv1G195640, TRITD5Av1G201010, TRITD5Av1G214910, TRITD5Av1G246430, TRITD5Bv1G195860, TRITD5Bv1G211280, TRITD6Av1G059820, TRITD6Bv1G068600, TRITD7Av1G084380, TRITD7Av1G195620, TRITD7Av1G253890,
TRITD7Bv1G058810, TRITD7Bv1G150240, TRITD7Bv1G202840

Scramblase (4):
TRITD2Bv1G215910, TRITD2Av1G261430, TRITD2Av1G255200, TRITD2Bv1G224190

MapMan bin: Lipid metabolism > lipid trafficking > endoplasmic reticulum-plastid lipid transfer > phospholipid transverse translocation
Identifier: 5.8.2.1
Parent bin: Lipid metabolism > lipid trafficking > endoplasmic reticulum-plastid lipid transfer
Child terms with annotated genes: Lipid metabolism > lipid trafficking > endoplasmic reticulum-plastid lipid transfer > phospholipid transverse translocation > ALA-ALIS flippase complex (28); Lipid metabolism > lipid trafficking > endoplasmic reticulum-plastid lipid transfer > phospholipid transverse translocation > phospholipid scramblase (4)
